Pathway: Tyrosine metabolism - Brucella ovis
KEGG pathway bov00350
Organism: Brucella ovis (Prokaryotes > Bacteria > Alphaproteobacteria > Brucella)
Projected from a reference pathway through KEGG orthologs, so not all of it need apply to this organism.
Class: Metabolism > Amino acid metabolism

Reactions
* L-Tyrosine <=> 3-(4-Hydroxyphenyl)pyruvate. L-Tyrosine + 2-Oxoglutarate <=> 3-(4-Hydroxyphenyl)pyruvate + L-Glutamate (R00734, EC 2.6.1.1, 2.6.1.9). Catalysed by aspartate aminotransferase: aspC (BOV_1448); histidinol-phosphate aminotransferase: BOV_0630, hisC (BOV_1912).
* 2-Hydroxy-5-carboxymethylmuconate semialdehyde <=> 5-Carboxymethyl-2-hydroxymuconate. 2-Hydroxy-5-carboxymethylmuconate semialdehyde + NAD+ + H2O <=> 5-Carboxymethyl-2-hydroxymuconate + NADH + H+ (R04418, EC 1.2.1.60). Catalysed by 5-carboxymethyl-2-hydroxymuconic-semialdehyde dehydrogenase: hpaE (BOV_A1064).
* 5-Carboxymethyl-2-hydroxymuconate <=> 5-Carboxy-2-oxohept-3-enedioate (R04379, EC 5.3.3.10). Catalysed by 5-carboxymethyl-2-hydroxymuconate isomerase: hpcD (BOV_A1065).
* 3-Fumarylpyruvate => Pyruvate + Fumarate. 3-Fumarylpyruvate + H2O <=> Fumarate + Pyruvate (R01085, EC 3.7.1.20). Catalysed by fumarylpyruvate hydrolase: BOV_0062.
* 2-Hydroxyhepta-2,4-dienedioate => 2,4-Dihydroxyhept-2-enedioate. 2-Hydroxyhepta-2,4-dienedioate + H2O <=> 2,4-Dihydroxyhept-2-enedioate (R06897, EC 4.2.1.-). Catalysed by 2-oxo-hept-3-ene-1,7-dioate hydratase: hpaH (BOV_A1061).
* 2,4-Dihydroxyhept-2-enedioate => Succinate semialdehyde. Succinate semialdehyde + Pyruvate <=> 2,4-Dihydroxyhept-2-enedioate (R01647, EC 4.1.2.52). Catalysed by 4-hydroxy-2-oxoheptanedioate aldolase: hpaI (BOV_A1060), BOV_0835.
* Succinate semialdehyde => Succinate. Succinate semialdehyde + NAD+ + H2O <=> Succinate + NADH + H+ (R00713, EC 1.2.1.16). Catalysed by succinate-semialdehyde dehydrogenase / glutarate-semialdehyde dehydrogenase: gabD (BOV_1588).
* Succinate semialdehyde => Succinate. Succinate semialdehyde + NADP+ + H2O <=> Succinate + NADPH + H+ (R00714, EC 1.2.1.16, 1.2.1.79). Catalysed by succinate-semialdehyde dehydrogenase / glutarate-semialdehyde dehydrogenase: gabD.
* 2-Oxohept-3-enedioate => 2,4-Dihydroxyhept-2-enedioate. 2-Oxohept-3-enedioate + H2O <=> 2,4-Dihydroxyhept-2-enedioate (R04132, EC 4.2.1.-). Catalysed by 2-oxo-hept-3-ene-1,7-dioate hydratase: hpaH.
* 3,4-Dihydroxyphenylethyleneglycol <=> 3,4-Dihydroxymandelaldehyde. 3,4-Dihydroxyphenylethyleneglycol + NAD+ <=> 3,4-Dihydroxymandelaldehyde + NADH + H+ (R04880, EC 1.1.1.1). Catalysed by alcohol dehydrogenase: BOV_A0687, BOV_0844; alcohol dehydrogenase, propanol-preferring: BOV_0195, BOV_1026.
